Pantothenate and CoA biosynthesis - Paraflavitalea soli
KEGG pathway pseg00770
Organism: Paraflavitalea soli (Prokaryotes > Bacteria > Bacteroidota > Paraflavitalea)
Derived from the reference map by orthology, which does not show that the pathway is active here.
Class: Metabolism > Metabolism of cofactors and vitamins

## Pantothenate biosynthesis, valine/L-aspartate => pantothenate (module M00119, complete in this genome)
1) L-Valine <=> 3-Methyl-2-oxobutanoic acid. L-Valine + 2-Oxoglutarate <=> 3-Methyl-2-oxobutanoic acid + L-Glutamate (R01214, EC 2.6.1.42). Catalysed by branched-chain amino acid aminotransferase: D3H65_24655, D3H65_29195, ilvE (D3H65_29025), D3H65_14705, D3H65_19340.
2) 3-Methyl-2-oxobutanoic acid => 2-Dehydropantoate. 5,10-Methylenetetrahydrofolate + 3-Methyl-2-oxobutanoic acid + H2O <=> Tetrahydrofolate + 2-Dehydropantoate (R01226, EC 2.1.2.11). Catalysed by 3-methyl-2-oxobutanoate hydroxymethyltransferase: panB (D3H65_12415).
3) 2-Dehydropantoate <=> (R)-Pantoate. (R)-Pantoate + NADP+ <=> 2-Dehydropantoate + NADPH + H+ (R02472, EC 1.1.1.169). Catalysed by 2-dehydropantoate 2-reductase: D3H65_06065.
4) New starting compound: L-Aspartate => beta-Alanine. L-Aspartate <=> beta-Alanine + CO2 (R00489, EC 4.1.1.11). Catalysed by aspartate 1-decarboxylase: D3H65_03250.
5) (R)-Pantoate + beta-Alanine => Pantothenate. ATP + (R)-Pantoate + beta-Alanine <=> AMP + Diphosphate + Pantothenate (R02473, EC 6.3.2.1). Catalysed by pantoate--beta-alanine ligase: D3H65_03255.

## Coenzyme A biosynthesis, pantothenate => CoA (module M00120, complete in this genome)
1) Pantothenate => D-4'-Phosphopantothenate. ATP + Pantothenate <=> ADP + D-4'-Phosphopantothenate (R03018, EC 2.7.1.33). Catalysed by type III pantothenate kinase: D3H65_21835.
2) D-4'-Phosphopantothenate => (R)-4'-Phosphopantothenoyl-L-cysteine. CTP + D-4'-Phosphopantothenate + L-Cysteine <=> CMP + Diphosphate + (R)-4'-Phosphopantothenoyl-L-cysteine (R04231, EC 6.3.2.5). Catalysed by phosphopantothenoylcysteine decarboxylase / phosphopantothenate---cysteine ligase: coaBC (D3H65_18390).
3) (R)-4'-Phosphopantothenoyl-L-cysteine => Pantetheine 4'-phosphate. (R)-4'-Phosphopantothenoyl-L-cysteine <=> Pantetheine 4'-phosphate + CO2 (R03269, EC 4.1.1.36). Catalysed by phosphopantothenoylcysteine decarboxylase / phosphopantothenate---cysteine ligase: coaBC.
4) Pantetheine 4'-phosphate <=> Dephospho-CoA. ATP + Pantetheine 4'-phosphate <=> Diphosphate + Dephospho-CoA (R03035, EC 2.7.7.3). Catalysed by pantetheine-phosphate adenylyltransferase: D3H65_13500.
5) Dephospho-CoA => CoA. ATP + Dephospho-CoA <=> ADP + CoA (R00130, EC 2.7.1.24). Catalysed by dephospho-CoA kinase: D3H65_03115.

## Further reactions
3-Aminopropanal => beta-Alanine. 3-Aminopropanal + NAD+ + H2O <=> beta-Alanine + NADH + H+ (R00904, EC 1.2.1.3). Catalysed by aldehyde dehydrogenase (NAD+): D3H65_21635, D3H65_00675.
CoA + Apo-[acyl-carrier protein] => Acyl-carrier protein + Adenosine 3',5'-bisphosphate. CoA + Apo-[acyl-carrier protein] <=> Adenosine 3',5'-bisphosphate + Acyl-carrier protein (R01625, EC 2.7.8.-). Catalysed by 4'-phosphopantetheinyl transferase: D3H65_06670, D3H65_11445, D3H65_14165.
Acyl-carrier protein => Pantetheine 4'-phosphate + Apo-[acyl-carrier protein]. Acyl-carrier protein + H2O <=> Pantetheine 4'-phosphate + Apo-[acyl-carrier protein] (R01623, EC 3.1.4.14). Catalysed by acyl carrier protein phosphodiesterase: D3H65_21755.
Pyruvate => (S)-2-Acetolactate. (S)-2-Acetolactate + CO2 <=> 2 Pyruvate (R00226, EC 2.2.1.6). Catalysed by acetolactate synthase I/II/III large subunit: ilvB (D3H65_29035); acetolactate synthase I/III small subunit: ilvN (D3H65_29040).
(S)-2-Acetolactate => (R)-2,3-Dihydroxy-3-methylbutanoate. (R)-2,3-Dihydroxy-3-methylbutanoate + NADP+ <=> (S)-2-Acetolactate + NADPH + H+ (R04439, EC 1.1.1.86). Catalysed by ketol-acid reductoisomerase: ilvC (D3H65_29045).
(R)-2,3-Dihydroxy-3-methylbutanoate => 3-Methyl-2-oxobutanoic acid. (R)-2,3-Dihydroxy-3-methylbutanoate <=> 3-Methyl-2-oxobutanoic acid + H2O (R04441, EC 4.2.1.9). Catalysed by dihydroxy-acid dehydratase: ilvD (D3H65_29030).
Pantetheine => Pantetheine 4'-phosphate. ATP + Pantetheine <=> ADP + Pantetheine 4'-phosphate (R02971, EC 2.7.1.33). Catalysed by type III pantothenate kinase: D3H65_21835.
N-((R)-Pantothenoyl)-L-cysteine => (R)-4'-Phosphopantothenoyl-L-cysteine. ATP + N-((R)-Pantothenoyl)-L-cysteine <=> ADP + (R)-4'-Phosphopantothenoyl-L-cysteine (R04391, EC 2.7.1.33). Catalysed by type III pantothenate kinase: D3H65_21835.

## Modules complete in this genome
Valine/isoleucine biosynthesis, pyruvate => valine / 2-oxobutanoate => isoleucine (M00019)
Pantothenate biosynthesis, valine/L-aspartate => pantothenate (M00119)
Coenzyme A biosynthesis, pantothenate => CoA (M00120)
